# Arginine biosynthesis - Thermoleptolyngbya sichuanensis
KEGG pathway theu00220
Organism: Thermoleptolyngbya sichuanensis (Prokaryotes > Bacteria > Cyanobacteriota > Thermoleptolyngbya)
Genes are placed on KEGG's reference pathway by orthology. The organism may not use every step.
Class: Metabolism > Amino acid metabolism

Ornithine-ammonia cycle (module M00978, complete in this genome)
(1) Ammonia => L-Glutamine. ATP + L-Glutamate + Ammonia <=> ADP + Orthophosphate + L-Glutamine (R00253, EC 6.3.1.2). Catalysed by glutamine synthetase: glnA (HPC62_02880), HPC62_10300, glnT (HPC62_14825), HPC62_16095, HPC62_19250.
(2) L-Glutamine => Carbamoyl phosphate. 2 ATP + L-Glutamine + HCO3- + H2O <=> 2 ADP + Orthophosphate + L-Glutamate + Carbamoyl phosphate (R00575, EC 6.3.5.5). Catalysed by carbamoyl-phosphate synthase large subunit: carB (HPC62_12755); carbamoyl-phosphate synthase small subunit: carA (HPC62_13115).
(3) Carbamoyl phosphate => L-Citrulline. Carbamoyl phosphate + L-Ornithine <=> Orthophosphate + L-Citrulline (R01398, EC 2.1.3.3). Catalysed by ornithine carbamoyltransferase: argF (HPC62_02150).
(4) L-Citrulline => N-(L-Arginino)succinate. ATP + L-Citrulline + L-Aspartate <=> AMP + Diphosphate + N-(L-Arginino)succinate (R01954, EC 6.3.4.5). Catalysed by argininosuccinate synthase: argG (HPC62_04020).
(5) N-(L-Arginino)succinate => L-Arginine. N-(L-Arginino)succinate <=> Fumarate + L-Arginine (R01086, EC 4.3.2.1). Catalysed by argininosuccinate lyase: argH (HPC62_19730).
(6) L-Arginine => CO2 + Ammonia. L-Arginine + 2 H2O <=> L-Ornithine + CO2 + 2 Ammonia (R13308, EC 3.5.3.27). Catalysed by arginine dihydrolase / ornithine cyclodeaminase: HPC62_13610.

Ornithine biosynthesis, glutamate => ornithine (module M00028, complete in this genome)
(1) L-Glutamate => N-Acetyl-L-glutamate. Acetyl-CoA + L-Glutamate <=> CoA + N-Acetyl-L-glutamate (R00259, EC 2.3.1.1). Catalysed by glutamate N-acetyltransferase / amino-acid N-acetyltransferase: argJ (HPC62_04500).
(2) N-Acetyl-L-glutamate => N-Acetyl-L-glutamate 5-phosphate. ATP + N-Acetyl-L-glutamate <=> ADP + N-Acetyl-L-glutamate 5-phosphate (R02649, EC 2.7.2.8). Catalysed by acetylglutamate kinase: argB (HPC62_03100).
(3) N-Acetyl-L-glutamate 5-phosphate => N-Acetyl-L-glutamate 5-semialdehyde. N-Acetyl-L-glutamate 5-semialdehyde + Orthophosphate + NADP+ <=> N-Acetyl-L-glutamate 5-phosphate + NADPH + H+ (R03443, EC 1.2.1.38). Catalysed by N-acetyl-gamma-glutamyl-phosphate reductase: HPC62_15835.
(4) N-Acetyl-L-glutamate 5-semialdehyde => N-Acetylornithine. N-Acetylornithine + 2-Oxoglutarate <=> N-Acetyl-L-glutamate 5-semialdehyde + L-Glutamate (R02283, EC 2.6.1.11). Catalysed by acetylornithine/N-succinyldiaminopimelate aminotransferase: HPC62_17885.
(5) N-Acetylornithine <=> L-Ornithine. N-Acetylornithine + L-Glutamate <=> L-Ornithine + N-Acetyl-L-glutamate (R02282, EC 2.3.1.35). Catalysed by glutamate N-acetyltransferase / amino-acid N-acetyltransferase: argJ.

Further reactions
  L-Glutamate <=> Ammonia. L-Glutamate + NADP+ + H2O <=> 2-Oxoglutarate + Ammonia + NADPH + H+ (R00248, EC 1.4.1.4). Catalysed by glutamate dehydrogenase (NADP+): HPC62_01820.
  L-Glutamine => Ammonia. L-Glutamine + H2O <=> L-Glutamate + Ammonia (R00256, EC 3.5.1.2, 6.3.5.5). Catalysed by glutaminase: glsA (HPC62_01310), glsA (HPC62_14900); carbamoyl-phosphate synthase large subunit: carB; carbamoyl-phosphate synthase small subunit: carA; phosphoribosylformylglycinamidine synthase subunit PurQ / glutaminase: purQ (HPC62_22865).
  Urea => Ammonia + HCO3-. Urea + 2 H2O <=> HCO3- + 2 Ammonia (R13420, EC 3.5.1.5). Catalysed by urease subunit alpha: ureC (HPC62_08855); urease subunit beta: HPC62_16790; urease subunit gamma: ureA (HPC62_16795).
  2-Oxoglutarate => L-Glutamate. L-Aspartate + 2-Oxoglutarate <=> Oxaloacetate + L-Glutamate (R00355, EC 2.6.1.1). Catalysed by aspartate aminotransferase: HPC62_22455.

Modules complete in this genome
  Ornithine biosynthesis, glutamate => ornithine (M00028)
  Arginine biosynthesis, ornithine => arginine (M00844)
  Ornithine-ammonia cycle (M00978)
